Sterol biosynthesis

Organism: Oryza barthii
Source: Plant Reactome R-OBA-1119370; GO: sterol biosynthetic process (GO:0016126)

Inferred computationally, by protein orthology, from the curated rice pathway; names of forms and residue numbers follow that pathway's proteins.

Part of: Secondary metabolism

Steps, following the curated links (steps without a link are placed after those that make their inputs):

1. Sterol 14-demethylase
Reaction: NADPH + O2 + obtusifoliol + H+ => H2O + NADP+ + HCOOH + (4alpha)-methyl-(5alpha)-ergosta-8,14,24(28)-trien-3beta-ol
Takes place in: cytosol
Catalyst: Sterol 14-demethylase., sterol 14-demethylase activity (EC 1.14.14.154)
Where:
  HCOOH = formate
  Sterol 14-demethylase. = any of OBART07G19050, OBART05G16600
Followed by: step 2

2. (4alpha)-methyl-(5alpha)-ergosta-8,14,24(28)-trien-3beta-ol+NADPH->4alpha-methylfecosterol+NADP+
Reaction: (4alpha)-methyl-(5alpha)-ergosta-8,14,24(28)-trien-3beta-ol + NADPH => 4alpha-methylfecosterol + NADP+
Takes place in: cytosol
Catalyst: Delta(14)-sterol reductase, Delta14-sterol reductase activity (EC 1.3.1.70)
Where:
  Delta(14)-sterol reductase = any of OBART03G01100, OBART09G19890
Followed by: step 3

3. 4alpha-methylfecosterol->24-methylenelophenol
Reaction: 4alpha-methylfecosterol => 24-methylenelophenol
Takes place in: cytosol
Catalyst: OBART01G00270, cholestenol delta-isomerase activity (EC 5.3.3.5)
Where:
  24-methylenelophenol = 24-methylidenelophenol
Followed by: step 4

4. 24-methylenesterol C-methyltransferase
Reaction: 24-methylenelophenol + AdoMet => 24-ethylidenelophenol + AdoHcy
Takes place in: cytosol
Catalyst: OBART03G02860, 24-methylenesterol C-methyltransferase activity (EC 2.1.1.143)
Where:
  AdoMet = S-adenosyl-L-methionine zwitterion
  24-ethylidenelophenol = (Z)-24-ethylidenelophenol
  AdoHcy = S-adenosyl-L-homocysteine zwitterion

5. Farnesyl-diphosphate farnesyltransferase
Reaction: FAPP => PPi + PSQPP
Takes place in: cytosol
Catalyst: Squalene synthase, obsolete farnesyl-diphosphate farnesyltransferase activity (EC 2.5.1.21)
Where:
  FAPP = 2-trans,6-trans-farnesyl diphosphate(3-)
  PSQPP = presqualene diphosphate
  Squalene synthase = any of OBART07G06500, OBART03G38000
Followed by: step 6

6. presqualene diphosphate+NAD(P)H->squalene+NAD(P)++diphosphate
Reaction: PSQPP + NAD(P)H => SQNE + NAD(P)+ + PPi
Takes place in: cytosol
Catalyst: Squalene synthase, obsolete farnesyl-diphosphate farnesyltransferase activity (EC 2.5.1.21)
Where:
  NAD(P)H = any of NADH, NADPH
  SQNE = squalene
  NAD(P)+ = any of NAD+, NADP+

7. S-adenosyl-L-methionine+cycloartenol->S-adenosyl-L-homocysteine+24-methylenecycloartenol
Reaction: AdoMet + cycloartenol => AdoHcy + 24-methylenecycloartenol
Takes place in: cytosol
Catalyst: OBART07G06830, sterol 24-C-methyltransferase activity (EC 2.1.1.41)

8. 5-dehydro episterol+NADPH->24-methylenecholesterol+NADP+
Reaction: 5-dehydro episterol + NADPH => 24-methylenecholesterol + NADP+
Takes place in: cytosol
Catalyst: OBART02G16150, 7-dehydrocholesterol reductase activity (EC 1.3.1.21)

Genes (10): OBART01G00270, OBART02G16150, OBART03G01100, OBART03G02860, OBART03G38000, OBART05G16600, OBART07G06500, OBART07G06830, OBART07G19050, OBART09G19890